# Rhpn2
Organism: Mus musculus (translated from human by orthology)
Modification: phosphorylation
Evidence: text mining, prediction, high-throughput screens or automatic expansion of pathway diagrams; not curated as such by hand; the effect may be indirect
Protein name: Rhophilin-2

Proteins and sites reported downstream:
Yap1: Ser112 [Sparser; PMID 33552953]